LOC103319429 targets
Prunus mume, PlantRegMap

Method: promoter scan with the factor's binding motif, no further support

Genes with the motif in their promoter (561):
ERS1, LOC103318615, LOC103318641, LOC103318660, LOC103318704, LOC103318707, LOC103318712, LOC103318725, LOC103318798, LOC103318858, LOC103318861, LOC103318972, LOC103319168, LOC103319175, LOC103319178, LOC103319197, LOC103319280, LOC103319322, LOC103319395, LOC103319472, LOC103319502, LOC103319607, LOC103319730, LOC103319733, LOC103319752,
LOC103319815, LOC103319821, LOC103319839, LOC103319890, LOC103319959, LOC103319970, LOC103320013, LOC103320060, LOC103320121, LOC103320136, LOC103320176, LOC103320273, LOC103320333, LOC103320353, LOC103320401, LOC103320402, LOC103320406, LOC103320455, LOC103320460, LOC103320472, LOC103320488, LOC103320551, LOC103320557, LOC103320691, LOC103320721,
LOC103320723, LOC103320756, LOC103320794, LOC103320821, LOC103320956, LOC103321011, LOC103321012, LOC103321026, LOC103321083, LOC103321107, LOC103321240, LOC103321247, LOC103321258, LOC103321323, LOC103321328, LOC103321376, LOC103321488, LOC103321507, LOC103321525, LOC103321555, LOC103321730, LOC103321743, LOC103321824, LOC103321846, LOC103321959,
LOC103321967, LOC103321986, LOC103321991, LOC103322001, LOC103322044, LOC103322062, LOC103322066, LOC103322077, LOC103322093, LOC103322149, LOC103322163, LOC103322223, LOC103322417, LOC103322444, LOC103322461, LOC103322475, LOC103322481, LOC103322526, LOC103322624, LOC103322635, LOC103322752, LOC103322848, LOC103322912, LOC103322932, LOC103322944,
LOC103322971, LOC103322999, LOC103323033, LOC103323151, LOC103323171, LOC103323258, LOC103323263, LOC103323285, LOC103323291, LOC103323333, LOC103323404, LOC103323494, LOC103323495, LOC103323642, LOC103323734, LOC103323814, LOC103323910, LOC103323989, LOC103324008, LOC103324010, LOC103324014, LOC103324097, LOC103324257, LOC103324323, LOC103324429,
LOC103324508, LOC103324616, LOC103324660, LOC103324707, LOC103324810, LOC103324886, LOC103324971, LOC103324978, LOC103325045, LOC103325046, LOC103325089, LOC103325137, LOC103325213, LOC103325226, LOC103325264, LOC103325320, LOC103325359, LOC103325372, LOC103325481, LOC103325614, LOC103325658, LOC103325697, LOC103325739, LOC103325744, LOC103325761,
LOC103325764, LOC103325774, LOC103325865, LOC103325886, LOC103325940, LOC103326043, LOC103326064, LOC103326109, LOC103326401, LOC103326533, LOC103326555, LOC103326738, LOC103326855, LOC103326857, LOC103326953, LOC103326954, LOC103327029, LOC103327056, LOC103327083, LOC103327133, LOC103327144, LOC103327218, LOC103327256, LOC103327266, LOC103327432,
LOC103327447, LOC103327541, LOC103327573, LOC103327586, LOC103327602, LOC103327647, LOC103327731, LOC103327734, LOC103327757, LOC103327820, LOC103327828, LOC103327922, LOC103327927, LOC103327941, LOC103327996, LOC103328025, LOC103328028, LOC103328096, LOC103328097, LOC103328145, LOC103328183, LOC103328210, LOC103328265, LOC103328315, LOC103328387,
LOC103328418, LOC103328442, LOC103328535, LOC103328572, LOC103328596, LOC103328599, LOC103328675, LOC103328738, LOC103328740, LOC103328796, LOC103328857, LOC103328887, LOC103328891, LOC103328894, LOC103328926, LOC103328946, LOC103328958, LOC103328968, LOC103328990, LOC103329116, LOC103329147, LOC103329153, LOC103329198, LOC103329199, LOC103329212,
LOC103329216, LOC103329229, LOC103329249, LOC103329322, LOC103329349, LOC103329368, LOC103329385, LOC103329409, LOC103329411, LOC103329418, LOC103329420, LOC103329536, LOC103329621, LOC103329624, LOC103329721, LOC103329753, LOC103329963, LOC103330034, LOC103330062, LOC103330075, LOC103330131, LOC103330139, LOC103330294, LOC103330428, LOC103330447,
LOC103330461, LOC103330500, LOC103330542, LOC103330594, LOC103330601, LOC103330620, LOC103330713, LOC103330763, LOC103330800, LOC103330814, LOC103330861, LOC103330874, LOC103330878, LOC103330952, LOC103330957, LOC103330990, LOC103331089, LOC103331146, LOC103331148, LOC103331169, LOC103331188, LOC103331191, LOC103331246, LOC103331277, LOC103331370,
LOC103331388, LOC103331458, LOC103331480, LOC103331486, LOC103331535, LOC103331844, LOC103331847, LOC103331917, LOC103331935, LOC103331945, LOC103332060, LOC103332090, LOC103332097, LOC103332194, LOC103332245, LOC103332269, LOC103332306, LOC103332340, LOC103332352, LOC103332378, LOC103332399, LOC103332434, LOC103332480, LOC103332508, LOC103332527,
LOC103332570, LOC103332590, LOC103332612, LOC103332644, LOC103332675, LOC103332676, LOC103332733, LOC103332783, LOC103332882, LOC103332894, LOC103332932, LOC103332962, LOC103333027, LOC103333127, LOC103333195, LOC103333208, LOC103333229, LOC103333243, LOC103333257, LOC103333415, LOC103333441, LOC103333480, LOC103333640, LOC103333669, LOC103333779,
LOC103333823, LOC103333977, LOC103334109, LOC103334145, LOC103334172, LOC103334185, LOC103334205, LOC103334211, LOC103334362, LOC103334416, LOC103334424, LOC103334430, LOC103334458, LOC103334532, LOC103334537, LOC103334638, LOC103334683, LOC103334891, LOC103334914, LOC103335100, LOC103335353, LOC103335427, LOC103335497, LOC103335582, LOC103335604,
LOC103335606, LOC103335809, LOC103335844, LOC103335877, LOC103335916, LOC103335954, LOC103335979, LOC103336033, LOC103336051, LOC103336124, LOC103336172, LOC103336191, LOC103336371, LOC103336428, LOC103336533, LOC103336582, LOC103336636, LOC103336653, LOC103336786, LOC103336830, LOC103336860, LOC103336900, LOC103337117, LOC103337177, LOC103337240,
LOC103337290, LOC103337378, LOC103337423, LOC103337427, LOC103337429, LOC103337457, LOC103337578, LOC103337678, LOC103337735, LOC103337853, LOC103337960, LOC103338098, LOC103338109, LOC103338129, LOC103338185, LOC103338216, LOC103338295, LOC103338344, LOC103338476, LOC103338543, LOC103338682, LOC103338698, LOC103338703, LOC103338767, LOC103338819,
LOC103338931, LOC103338948, LOC103339060, LOC103339257, LOC103339286, LOC103339297, LOC103339313, LOC103339342, LOC103339419, LOC103339476, LOC103339524, LOC103339530, LOC103339551, LOC103339596, LOC103339700, LOC103339742, LOC103339750, LOC103339775, LOC103339809, LOC103339813, LOC103339828, LOC103340000, LOC103340063, LOC103340076, LOC103340082,
LOC103340091, LOC103340114, LOC103340123, LOC103340195, LOC103340353, LOC103340371, LOC103340410, LOC103340430, LOC103340585, LOC103340593, LOC103340595, LOC103340624, LOC103340627, LOC103340645, LOC103340738, LOC103340867, LOC103340935, LOC103341015, LOC103341016, LOC103341018, LOC103341036, LOC103341056, LOC103341075, LOC103341082, LOC103341135,
LOC103341138, LOC103341197, LOC103341199, LOC103341212, LOC103341239, LOC103341308, LOC103341359, LOC103341423, LOC103341467, LOC103341489, LOC103341503, LOC103341647, LOC103341669, LOC103341706, LOC103341709, LOC103341727, LOC103341781, LOC103341815, LOC103341851, LOC103341880, LOC103341887, LOC103341966, LOC103342004, LOC103342006, LOC103342013,
LOC103342037, LOC103342052, LOC103342057, LOC103342170, LOC103342202, LOC103342210, LOC103342211, LOC103342247, LOC103342275, LOC103342377, LOC103342485, LOC103342524, LOC103342534, LOC103342571, LOC103342608, LOC103342627, LOC103342729, LOC103342730, LOC103342764, LOC103342819, LOC103342904, LOC103342951, LOC103343074, LOC103343104, LOC103343122,
LOC103343198, LOC103343243, LOC103343272, LOC103343278, LOC103343323, LOC103343622, LOC103343632, LOC103343663, LOC103343717, LOC103343837, LOC103343849, LOC103344008, LOC103344193, LOC103344235, LOC103344238, LOC103344671, LOC103344705, LOC107880111, LOC107880258, LOC107880270, LOC107880324, LOC107880417, LOC107880473, LOC107880489, LOC107880517,
LOC107880538, LOC107880646, LOC107880731, LOC107880764, LOC107880822, LOC107880823, LOC107880914, LOC107880948, LOC107881015, LOC107881083, LOC107881094, LOC107881104, LOC107881138, LOC107881324, LOC107881360, LOC107881365, LOC107881461, LOC107881490, LOC107881566, LOC107881600, LOC107881718, LOC107881725, LOC107881796, LOC107881827, LOC107881830,
LOC107881949, LOC107881964, LOC107881980, LOC107882032, TRNAC-GCA, TRNAG-GCC, TRNAG-UCC, TRNAN-GUU, TRNAS-GCU, TRNAT-CGU, TRNAY-GUA
